D-Glutamine and D-glutamate metabolism in Streptococcus koreensis
Subsystem of 2382163.3 (emmamglass/ProbioticsAndWomensHealth), a genome-scale metabolic model of Streptococcus koreensis. It holds 3 reactions and 4 genes.
The model file names no subsystems; reactions are grouped by the subsystem or pathway that their identifiers have in BiGG, VMH, KEGG or MetaCyc, so a group may be only a fragment of its pathway.
Identifiers like mfv:Mfer_0336 are KEGG genes, often of other species, which seem to stand in for this genome's matching genes.

- ATP + L-Alanine + UDP-MurNAc -> ADP + Phosphate + H+ + UDP-N-acetylmuramoyl-L-alanine in the cytosol. UDP-N-acetylmuramate:L-alanine ligase (ADP-forming) (EC 6.3.2.8), encoded by mfv:Mfer_0336 or sig:N596_05050.
- UDP-N-acetylmuramoyl-L-alanine + D-Glutamate + ATP -> UDP-N-acetylmuramoyl-L-alanyl-D-glutamate + ADP + Phosphate + H+ in the cytosol. UDP-N-acetylmuramoyl-L-alanine:D-glutamate ligase(ADP-forming) (EC 6.3.2.9), encoded by sig:N596_00275.
- L-Glutamate <-> D-Glutamate in the cytosol. Glutamate Racemase (EC 5.1.1.3), encoded by ski:D7D50_05640.

Genes: sig:N596_00275, mfv:Mfer_0336, sig:N596_05050, ski:D7D50_05640